A KEGG organism pathway
Organism: Peptostreptococcus equinus (Prokaryotes > Bacteria > Clostridia > Peptostreptococcus)
The steps and any description are KEGG's general ones. This genome's genes are matched to them by orthology.

## Interactions and regulation (reference wiring, genes placed by orthology)
* Vancomycin is linked to O0R46_04870 [vanSB] (relation type not given).
* O0R46_04870 [vanSB] activates O0R46_04865 [vanRB] by phosphorylation.

## Genes
* O0R46_04870: HAMP domain-containing sensor histidine kinase [K18345; EC 2.7.13.3]
* O0R46_04865: response regulator transcription factor [K18344]
* O0R46_05205: D-alanine--D-alanine ligase [K01921; EC 6.3.2.4]
* alr (O0R46_05830): alanine racemase [K01775; EC 5.1.1.1]
* O0R46_03900: UDP-N-acetylmuramoyl-tripeptide--D-alanyl-D-alanine ligase [K01929; EC 6.3.2.10]
* mraY (O0R46_03905): phospho-N-acetylmuramoyl-pentapeptide-transferase [K01000; EC 2.7.8.13]
* murG (O0R46_03915): undecaprenyldiphospho-muramoylpentapeptide beta-N-acetylglucosaminyltransferase [K02563; EC 2.4.1.227]

This pathway is Vancomycin resistance - Peptostreptococcus equinus.
KEGG pathway peb01502
Class: Human Diseases > Drug resistance: antimicrobial

Vancomycin (VCM) is a glycopeptide antibiotic agent that inhibits the synthesis of peptidolgycan in the production of bacterial cell walls. It is active in most Gram-positive bacteria and acts by binding to the D-Ala-D-Ala C-terminus of pentapeptide, thus blocking the addition of subunits to the peptidoglycan backbone. The resistance to VCM was first described among enterococci in the late 1980s in Europe. Subsequently, vancomycin-resistant enteococci (VRE) have been observed in many countries. The genes encoding resistance are carried on plasmids that can tranfer themselves from cell to cell and on tranponsons that can jump from plamids to the chromosome. Up to now, at least six resistance operon types are characterized, namely VanA, VanB, VanC, VanD, VanE and VanG. The VanA and VanB operons are detected on plasmids or in the chromosome, whereas the rest are found in the chromosome. In addition, Streptomyces, which is non-pathogenic, non-glycopeptide-producing actinomycete, also shows high-level resistance to VCM. In Streptomyces, novel genes (vanK and vanJ) are characterized with no counterparts found in the resistance clusters of pathogenic bacteria. The expression of vancomycin resistance pathway is induced by the VanS-VanR two component system, and D-Ala-D-Lac or D-Ala-D-Ser dipsipeptides are formed in place of D-Ala-D-Ala dipeptide. Thus, VCM cannot bind to pentadepsipeptide[D-Lac] or pentadepsipeptide[D-Ser]. The D-Ala-D-Lac variation shows high levels of resistance to VCM, especially in VanA type, wheras the D-Ala-D-Ser variation shows low levels of resistance. The modified pepidoglycan can interact with cross-linking enzymes (PBPs), thus cell wall is successfully formed.
